Chloroalkane and chloroalkene degradation - Crocosphaera watsonii
KEGG pathway cwa00625
Organism: Crocosphaera watsonii (Prokaryotes > Bacteria > Cyanobacteriota > Crocosphaera)
The steps and any description are KEGG's general ones. This genome's genes are matched to them by orthology.
Class: Metabolism > Xenobiotics biodegradation and metabolism

[Reactions]
  Chloroacetaldehyde => Chloroacetic acid. Chloroacetaldehyde + NAD+ + H2O <=> Chloroacetic acid + NADH + H+ (R05286, EC 1.2.1.3). Catalysed by aldehyde dehydrogenase (NAD+): CwatDRAFT_0842, CwatDRAFT_1032.
  Chloroacetic acid => Glycolate. Chloroacetic acid + H2O <=> Glycolate + Hydrochloric acid (R05287, EC 3.8.1.3). Catalysed by haloacetate dehalogenase: CwatDRAFT_6418.
  trans-3-Chloroallyl aldehyde => trans-3-Chloroacrylic acid. trans-3-Chloroallyl aldehyde + H2O <=> trans-3-Chloroacrylic acid + 2 H+ (R05237, EC 1.2.1.3). Catalysed by aldehyde dehydrogenase (NAD+): CwatDRAFT_0842, CwatDRAFT_1032.
  cis-3-Chloroallyl aldehyde => cis-3-Chloroacrylic acid. cis-3-Chloroallyl aldehyde + H2O <=> cis-3-Chloroacrylic acid + 2 H+ (R05238, EC 1.2.1.3). Catalysed by aldehyde dehydrogenase (NAD+): CwatDRAFT_0842, CwatDRAFT_1032.
  Acetylene => Ethylene. Acetylene + Reduced ferredoxin + 2 H+ + ATP + H2O <=> Ethylene + Oxidized ferredoxin + ADP + Orthophosphate (R05496, EC 1.18.6.1). Catalysed by nitrogenase molybdenum-iron protein alpha chain: CwatDRAFT_3819; nitrogenase iron protein NifH: CwatDRAFT_3818; nitrogenase molybdenum-iron protein beta chain: CwatDRAFT_3820.
